Organism: Uncinocarpus reesii 1704. Proteins placed by automatic annotation (unreviewed entries).

Sub-pathway: protoheme from protoporphyrin-IX
Step 1 of 1: protoporphyrin ferrochelatase (EC 4.98.1.1). Genes: UREG_04243 (C4JN35)
  heme b + 2 H(+) = protoporphyrin IX + Fe(2+) [RHEA:22584]

Pathway: protoheme biosynthesis (porphyrin-containing compound metabolism) in Uncinocarpus reesii 1704.
